Phosphatidylglycerol biosynthesis in Tindallia californiensis

Class: Phospholipid metabolism. Proteins placed by automatic annotation (unreviewed entries).

Sub-pathway: phosphatidylglycerol from CDP-diacylglycerol
Step 1 of 2: CDP-diacylglycerol--glycerol-3-phosphate 1-phosphatidyltransferase (EC 2.7.8.5). Genes: SAMN05192546_105203 (A0A1H3NN33)
  a CDP-1,2-diacyl-sn-glycerol + sn-glycerol 3-phosphate = a 1,2-diacyl-sn-glycero-3-phospho-(1'-sn-glycero-3'-phosphate) + CMP + H(+) [RHEA:12593]
